A KEGG organism pathway
Organism: Prunus dulcis (almond) (Eukaryotes > Plants > Eudicots > Rose family)
The steps and any description are KEGG's general ones. This genome's genes are matched to them by orthology.
Only part of this genome's gene assignments is listed here.

Reactions:
2-Aminoethylphosphonate => CMP-2-aminoethylphosphonate. CTP + 2-Aminoethylphosphonate <=> Diphosphate + CMP-2-aminoethylphosphonate (R04247, EC 2.7.7.14). Catalysed by ethanolamine-phosphate cytidylyltransferase: 117630085, 117637516.
CMP-2-aminoethylphosphonate => Diacylglyceryl-2-aminoethylphosphonate. CMP-2-aminoethylphosphonate + 1,2-Diacyl-sn-glycerol <=> CMP + Diacylglyceryl-2-aminoethylphosphonate (R04920, EC 2.7.8.1). Catalysed by ethanolaminephosphotransferase: 117633932, 117637168.
N-Trimethyl-2-aminoethylphosphonate => CMP-N-trimethyl-2-aminoethylphosphonate. CTP + N-Trimethyl-2-aminoethylphosphonate <=> Diphosphate + CMP-N-trimethyl-2-aminoethylphosphonate (R02590, EC 2.7.7.15). Catalysed by choline-phosphate cytidylyltransferase: 117622522, 117624512.

The pathway described above: Phosphonate and phosphinate metabolism - Prunus dulcis (almond)
KEGG pathway pdul00440
Class: Metabolism > Metabolism of other amino acids
